Organism: Ictidomys tridecemlineatus
Source: Rat Genome Database Pathway Ontology annotations
Evidence codes: ISO sequence orthology

Genes annotated directly (2):
- Mpo (myeloperoxidase): ISO from SMPDB
- Top2a (DNA topoisomerase II alpha): ISO from SMPDB

Pathway: teniposide pharmacodynamics pathway
The pathway of teniposide-target interactions and of the biochemical or physiological responses to drug. The drug is used in the treatment of certain cancers and its mode of action is believed to be inhibition of DNA synthesis. Genetic variations can cause differences in the response of the organism to the drug.
Identifier: PW:0002267
Parent terms: is a teniposide drug pathway
